Riboflavin metabolism - Marinomonas profundi
KEGG pathway mprf00740
Organism: Marinomonas profundi (Prokaryotes > Bacteria > other Gammaproteobacteria > Marinomonas)
Genes are placed on KEGG's reference pathway by orthology. The organism may not use every step.
Class: Metabolism > Metabolism of cofactors and vitamins

[Riboflavin biosynthesis, plants and bacteria, GTP => riboflavin/FMN/FAD (module M00125, partly present)]
(1) GTP => 2,5-Diamino-6-(5-phospho-D-ribosylamino)pyrimidin-4(3H)-one. GTP + 4 H2O <=> Formate + 2,5-Diamino-6-(5-phospho-D-ribosylamino)pyrimidin-4(3H)-one + 2 Orthophosphate (R00425, EC 3.5.4.25). Catalysed by GTP cyclohydrolase II: ribA (J8N69_14920).
(2) 2,5-Diamino-6-(5-phospho-D-ribosylamino)pyrimidin-4(3H)-one => 5-Amino-6-(5'-phosphoribosylamino)uracil. 2,5-Diamino-6-(5-phospho-D-ribosylamino)pyrimidin-4(3H)-one + H2O <=> 5-Amino-6-(5'-phosphoribosylamino)uracil + Ammonia (R03459, EC 3.5.4.26). Catalysed by diaminohydroxyphosphoribosylaminopyrimidine deaminase / 5-amino-6-(5-phosphoribosylamino)uracil reductase: ribD (J8N69_06370).
(3) 5-Amino-6-(5'-phosphoribosylamino)uracil => 5-Amino-6-(5'-phospho-D-ribitylamino)uracil. 5-Amino-6-(5'-phospho-D-ribitylamino)uracil + NADP+ <=> 5-Amino-6-(5'-phosphoribosylamino)uracil + NADPH + H+ (R03458, EC 1.1.1.193). Catalysed by diaminohydroxyphosphoribosylaminopyrimidine deaminase / 5-amino-6-(5-phosphoribosylamino)uracil reductase: ribD.
(4) 5-Amino-6-(5'-phospho-D-ribitylamino)uracil => 5-Amino-6-(1-D-ribitylamino)uracil. 5-Amino-6-(5'-phospho-D-ribitylamino)uracil + H2O <=> 5-Amino-6-(1-D-ribitylamino)uracil + Orthophosphate (R07280, EC 3.1.3.104). Catalysed by FMN hydrolase / 5-amino-6-(5-phospho-D-ribitylamino)uracil phosphatase: J8N69_10765.
(5) New starting compound: D-Ribulose 5-phosphate => L-3,4-Dihydroxybutan-2-one 4-phosphate. Reaction R07281. No gene is listed for this step.
(6) 5-Amino-6-(1-D-ribitylamino)uracil + L-3,4-Dihydroxybutan-2-one 4-phosphate => 6,7-Dimethyl-8-(D-ribityl)lumazine. 5-Amino-6-(1-D-ribitylamino)uracil + L-3,4-Dihydroxybutan-2-one 4-phosphate <=> 6,7-Dimethyl-8-(D-ribityl)lumazine + 2 H2O + Orthophosphate (R04457, EC 2.5.1.78). Catalysed by 6,7-dimethyl-8-ribityllumazine synthase: J8N69_13390.
(7) 6,7-Dimethyl-8-(D-ribityl)lumazine => Riboflavin. 2 6,7-Dimethyl-8-(D-ribityl)lumazine <=> Riboflavin + 5-Amino-6-(1-D-ribitylamino)uracil (R00066, EC 2.5.1.9). Catalysed by riboflavin synthase: J8N69_02055.
(8) Riboflavin => FMN. ATP + Riboflavin <=> ADP + FMN (R00549, EC 2.7.1.26). Catalysed by riboflavin kinase / FMN adenylyltransferase: ribF (J8N69_06815).
(9) FMN => FAD. ATP + FMN <=> Diphosphate + FAD (R00161, EC 2.7.7.2). Catalysed by riboflavin kinase / FMN adenylyltransferase: ribF.

[Further reactions]
* FMN => Riboflavin. FMN + H2O <=> Riboflavin + Orthophosphate (R00548, EC 3.1.3.102). Catalysed by FMN hydrolase / 5-amino-6-(5-phospho-D-ribitylamino)uracil phosphatase: J8N69_10765.
* Reduced FMN => Dimethylbenzimidazole. Reduced FMN + Oxygen <=> Dimethylbenzimidazole + D-Erythrose 4-phosphate + H2O (R09083, EC 1.13.11.79). Catalysed by 5,6-dimethylbenzimidazole synthase: bluB (J8N69_03270).
* Dimethylallyl diphosphate => Dimethylallyl phosphate. Dimethylallyl diphosphate + H2O <=> Dimethylallyl phosphate + Orthophosphate (R12896, EC 3.6.1.-). Catalysed by ADP-ribose diphosphatase: J8N69_11810.
